Ubiquinone biosynthesis in Rhodoblastus SSC7

Genome GCA_013693735.1 (Alphaproteobacteria); 6 of 9 orthologous groups present.

- UbiA, 4-hydroxybenzoate polyprenyltransferase (COG0382; EC 2.5.1.39): HZY79_01840 (QLP96390.1, 306 aa)
  an all-trans-polyprenyl diphosphate + 4-hydroxybenzoate = a 4-hydroxy-3-(all-trans-polyprenyl)benzoate + diphosphate
- UbiD, 3-polyprenyl-4-hydroxybenzoate decarboxylase catalytic subunit (COG0043; EC 4.1.1.98): HZY79_12060 (QLP97959.1, 473 aa)
  a 4-hydroxy-3-(all-trans-polyprenyl)benzoate + H(+) = a 2-(all-trans-polyprenyl)phenol + CO2
- UbiX, 3-polyprenyl-4-hydroxybenzoate decarboxylase partner subunit (COG0163; EC 2.5.1.129): HZY79_12075 (QLP97962.1, 199 aa)
  dimethylallyl phosphate + FMNH2 = prenylated FMNH2 + phosphate
- UbiH, 2-polyprenyl-6-methoxyphenol hydroxylase (COG0654; EC 1.14.13.240): HZY79_00590 (QLP96191.1, 779 aa), HZY79_06335 (QLP97082.1, 411 aa), HZY79_10010 (QLP97655.1, 399 aa), HZY79_12795 (QLP98068.1, 441 aa)
  a 2-(all-trans-polyprenyl)phenol + NADPH + O2 + H(+) = a 3-(all-trans-polyprenyl)benzene-1,2-diol + NADP(+) + H2O
- AarF, Probable protein kinase of UbiI (COG0661): HZY79_01475 (QLP96332.1, 521 aa), HZY79_04895 (QLP96865.1, 547 aa), HZY79_08125 (QLP97366.1, 458 aa)
- UbiG, 2-polyprenyl-6-hydroxyphenol methylase (COG2227; EC 2.1.1.222): HZY79_09760 (QLP98809.1, 226 aa), HZY79_10820 (QLP97770.1, 254 aa), HZY79_12130 (QLP97968.1, 238 aa)
  a 3-(all-trans-polyprenyl)benzene-1,2-diol + S-adenosyl-L-methionine = a 2-methoxy-6-(all-trans-polyprenyl)phenol + S-adenosyl-L-homocysteine + H(+)
Not found in this genome: UbiC (COG3161), COQ7 (COG2941), COQ4 (COG5031)
